Flp/Tad pili in Methylomonas methanica MC09

Genome GCF_000214665.1 (Gammaproteobacteria); 1 of 12 orthologous groups present.

- TadD, Flp/Tad pilus assembly pilotin TadD, contains TPR repeats (COG5010): METME_RS02805 (WP_013817280.1, 1154 aa), METME_RS05415 (WP_148261946.1, 940 aa), METME_RS13110 (WP_013819229.1, 799 aa), METME_RS21225 (WP_013820794.1, 800 aa), METME_RS21250 (WP_148262034.1, 1173 aa), METME_RS23410 (WP_013818699.1, 845 aa)
Not found in this genome: CpaA (COG4960), CpaB (COG3745), CpaC (COG4964), CpaE (COG4963), CpaF (COG4962), Flp (COG3847), RcpB (COG6008), TadB (COG4965), TadC (COG2064), TadE (COG4961), TadF (COG6007)
